One subsystem of AGORA2 Blautia wexlerae ERR1022425, a genome-scale metabolic model of Blautia wexlerae ERR1022425, version 2.01: 6 reactions.

1. CODH/Acetyl-CoA synthase (Wood-Ljundahl), EC 2.3.1.169
   CO2 + CoA + Reduced ferredoxin + Methylcorrinoid iron sulfur protein → Acetyl-CoA + Corrinoid Iron sulfur protein + Oxidized ferredoxin + H2O + H+  (cytosol)

2. Methyltetrahydrofolate:corrinoid/iron-sulfur protein methyltransferase (MeTr), EC 2.1.1.258
   5-Methyltetrahydrofolate + Corrinoid Iron sulfur protein ⇌ Methylcorrinoid iron sulfur protein + 5,6,7,8-Tetrahydrofolate  (cytosol)

3. Formate Dehydrogenase(Ferredoxin dependent)
   CO2 + Reduced ferredoxin ⇌ Oxidized ferredoxin + Formate + H+  (cytosol)

4. Ferredoxin NADPH linked hydrogenase
   Reduced ferredoxin + H+ + NADPH ⇌ Oxidized ferredoxin + 2 Hydrogen + NADP+  (cytosol)

5. Ferredoxin NADH linked hydrogenase
   Reduced ferredoxin + H+ + NADH ⇌ Oxidized ferredoxin + 2 Hydrogen + NAD+  (cytosol)

6. 5,10-methylenetetrahydrofolate reductase (Ferredoxin) Electron bifurcating, EC 1.5.7.1
   Oxidized ferredoxin + 3 H+ + 5,10-Methylenetetrahydrofolate + 2 NADH ⇌ 5-Methyltetrahydrofolate + Reduced ferredoxin + 2 NAD+  (cytosol)

Subsystem: Wood-Ljungdahl Pathway